Pathway: Chlorocyclohexane and chlorobenzene degradation - Achromobacter veterisilvae
KEGG pathway avh00361
Organism: Achromobacter veterisilvae (Prokaryotes > Bacteria > Betaproteobacteria > Achromobacter)
Projected from a reference pathway through KEGG orthologs, so not all of it need apply to this organism.
Only part of this genome's gene assignments is listed here.
Class: Metabolism > Xenobiotics biodegradation and metabolism

[Reactions]
2-Chloromaleylacetate => 2-Maleylacetate. 2-Chloromaleylacetate + NADH <=> 2-Maleylacetate + NAD+ + Cl- (R05355, EC 1.3.1.32). Catalysed by maleylacetate reductase: WHX56_23455.
2,5-Dichloro-carboxymethylenebut-2-en-4-olide => 2,5-Dichloro-4-oxohex-2-enedioate. 2,5-Dichloro-carboxymethylenebut-2-en-4-olide + H2O <=> 2,5-Dichloro-4-oxohex-2-enedioate (R06835, EC 3.1.1.45). Catalysed by carboxymethylenebutenolidase: WHX56_07755.
2,5-Dichloro-4-oxohex-2-enedioate => 2-Chloro-3-oxoadipate. 2,5-Dichloro-4-oxohex-2-enedioate + 2 NADH + 2 H+ <=> 2-Chloro-3-oxoadipate + Hydrochloric acid + 2 NAD+ (R06848, EC 1.3.1.32). Catalysed by maleylacetate reductase: WHX56_23455.
Chloroacetic acid => Glycolate. Chloroacetic acid + H2O <=> Glycolate + Hydrochloric acid (R05287, EC 3.8.1.2). Catalysed by 2-haloacid dehalogenase: WHX56_26855.
cis-2-Chloro-4-carboxymethylenebut-2-en-1,4-olide => 2-Chloromaleylacetate. cis-2-Chloro-4-carboxymethylenebut-2-en-1,4-olide + H2O <=> 2-Chloromaleylacetate (R05511, EC 3.1.1.45). Catalysed by carboxymethylenebutenolidase: WHX56_07755.
trans-4-Carboxymethylenebut-2-en-4-olide => 2-Maleylacetate. trans-4-Carboxymethylenebut-2-en-4-olide + H2O <=> 2-Maleylacetate (R06838, EC 3.1.1.45). Catalysed by carboxymethylenebutenolidase: WHX56_07755.
cis-4-Carboxymethylenebut-2-en-4-olide => 2-Maleylacetate. cis-4-Carboxymethylenebut-2-en-4-olide + H2O <=> 2-Maleylacetate (R03893, EC 3.1.1.45). Catalysed by carboxymethylenebutenolidase: WHX56_07755.
Protoanemonin => cis-Acetylacrylate. Protoanemonin + H2O <=> cis-Acetylacrylate (R05510, EC 3.1.1.45). Catalysed by carboxymethylenebutenolidase: WHX56_07755.
2,3,5-Trichlorodienelactone => 2,3,5-Trichloromaleylacetate. 2,3,5-Trichlorodienelactone + H2O <=> 2,3,5-Trichloromaleylacetate (R09136, EC 3.1.1.45). Catalysed by carboxymethylenebutenolidase: WHX56_07755.
2,3,5-Trichloromaleylacetate => 2,4-Dichloro-3-oxoadipate. 2,3,5-Trichloromaleylacetate + 2 NADH + 2 H+ <=> 2,4-Dichloro-3-oxoadipate + 2 NAD+ + Hydrochloric acid (R09137, EC 1.3.1.32). Catalysed by maleylacetate reductase: WHX56_23455.
2,3,5-Trichloromaleylacetate => 2,4-Dichloro-3-oxoadipate. 2,3,5-Trichloromaleylacetate + 2 NADPH + 2 H+ <=> 2,4-Dichloro-3-oxoadipate + 2 NADP+ + Hydrochloric acid (R09138, EC 1.3.1.32). Catalysed by maleylacetate reductase: WHX56_23455.
